L-proline biosynthesis in Arachis hypogaea

Class: Amino-acid biosynthesis. Proteins placed by automatic annotation (unreviewed entries).

Sub-pathway: L-glutamate 5-semialdehyde from L-glutamate
Step 2 of 2: glutamate-5-semialdehyde dehydrogenase (EC 1.2.1.41); glutamate 5-kinase (EC 2.7.2.11). Genes: Ahy_B04g072623 (A0A444ZNE3), Ahy_B03g063076 (A0A444ZW51), Ahy_B02g060824 (A0A445AJK4), Ahy_A04g019607 (A0A445DGC5), Ahy_A03g011406 (A0A445DQM5)
  L-glutamate 5-semialdehyde + phosphate + NADP(+) = L-glutamyl 5-phosphate + NADPH + H(+) [RHEA:19541]
  L-glutamate + ATP = L-glutamyl 5-phosphate + ADP [RHEA:14877]

Sub-pathway: L-glutamate 5-semialdehyde from L-ornithine
Step 1 of 1: ornithine aminotransferase (EC 2.6.1.13). Genes: Ahy_B03g061880 (A0A444ZSD1), Ahy_A09g044236 (A0A445BJS1), Ahy_A09g045765 (A0A445BN27), Ahy_A04g019726 (A0A445DGM7), Ahy_A03g010236 (A0A445DM37)
  a 2-oxocarboxylate + L-ornithine = L-glutamate 5-semialdehyde + an L-alpha-amino acid [RHEA:13877]

Sub-pathway: L-proline from L-glutamate 5-semialdehyde
Step 1 of 1: pyrroline-5-carboxylate reductase (EC 1.5.1.2). Genes: Ahy_A06g026881 (A0A445CM34)
  L-proline + NADP(+) = (S)-1-pyrroline-5-carboxylate + NADPH + 2 H(+) [RHEA:14109]
Step 1 of 1: pyrroline-5-carboxylate reductase (EC 1.5.1.2). Genes: Ahy_A06g026881 (A0A445CLY8)
  L-proline + NADP(+) = (S)-1-pyrroline-5-carboxylate + NADPH + 2 H(+) [RHEA:14109]
  L-proline + NAD(+) = (S)-1-pyrroline-5-carboxylate + NADH + 2 H(+) [RHEA:14105]

Not placed at a step:
Other members. Genes: Ahy_B01g054443 (A0A445ATZ3), Ahy_A10g049077 (A0A445B6K4), Ahy_A03g012478 (A0A445DTJ5)
